superpathway of L-isoleucine biosynthesis I

Organism: Shewanella oneidensis MR-1
Source: SONE211586Cyc 22.5 (computationally predicted pathway/genome database)

Reactions in order:
[L-aspartate biosynthesis]
1. L-glutamate + oxaloacetate <=> L-aspartate + 2-oxoglutarate (EC 2.6.1.1; ASPAMINOTRANS-RXN)
   enzyme: aspartate aminotransferase AspC, encoded by aspC (SO_2350), aspC (SO_2406); located in cytosol
[L-homoserine biosynthesis]
2. L-aspartate + ATP => L-aspartyl-4-phosphate + ADP (EC 2.7.2.4; ASPARTATEKIN-RXN)
   enzyme: bifunctional aspartokinase I / homoserine dehydrogenase I ThrA, encoded by thrA (SO_3415); located in inner membrane
   enzyme: lysine-sensitive monofunctional aspartokinase LysC family, encoded by SO_3427; located in cytosol
   enzyme: lysine-sensitive aspartokinase III LysC, encoded by lysC (SO_3986); located in cytosol
   enzyme: bifunctional aspartokinase II/homoserine dehydrogenase methionine-sensitive MetL, encoded by metL (SO_4055); located in outer membrane (sensu Gram-negative Bacteria)
3. L-aspartyl-4-phosphate + NADPH + H+ => L-aspartate-semialdehyde + phosphate + NADP+ (EC 1.2.1.11; ASPARTATE-SEMIALDEHYDE-DEHYDROGENASE-RXN)
   enzyme: aspartate semialdehyde dehydrogenese Asd, encoded by asd (SO_3070); located in cytosol
4. L-aspartate-semialdehyde + NAD(P)H + H+ => L-homoserine + NAD(P)+ (EC 1.1.1.3; HOMOSERDEHYDROG-RXN)
   enzyme: bifunctional aspartokinase I / homoserine dehydrogenase I ThrA, encoded by thrA (SO_3415); located in inner membrane
   enzyme: bifunctional aspartokinase II/homoserine dehydrogenase methionine-sensitive MetL, encoded by metL (SO_4055); located in outer membrane (sensu Gram-negative Bacteria)
[L-threonine biosynthesis]
5. L-homoserine + ATP => H+ + O-phospho-L-homoserine + ADP (EC 2.7.1.39; HOMOSERKIN-RXN)
   enzyme: homoserine kinase ThrB, encoded by thrB (SO_3414)
6. O-phospho-L-homoserine + H2O => phosphate + L-threonine (EC 4.2.3.1; THRESYN-RXN)
   enzyme: threonine synthase ThrC, encoded by thrC (SO_3413); located in cytosol
[L-isoleucine biosynthesis I (from threonine)]
7. L-threonine <=> (2Z)-2-aminobut-2-enoate + H2O + H+ (RXN-15122)
   enzyme: threonine dehydratase IlvA, encoded by ilvA (SO_4344); located in cytosol
8. (2Z)-2-aminobut-2-enoate => 2-iminobutanoate (RXN-15121; spontaneous)
   part of the overall reaction L-methionine + H2O => methanethiol + 2-oxobutanoate + ammonium
   enzyme: methionine gamma-lyase MdeA, encoded by mdeA (SO_1812); located in cytosol
9. 2-iminobutanoate + H2O + H+ => 2-oxobutanoate + ammonium (EC 3.5.99; RXN-15123; spontaneous)
   part of the overall reaction L-methionine + H2O => methanethiol + 2-oxobutanoate + ammonium
   enzyme: methionine gamma-lyase MdeA, encoded by mdeA (SO_1812); located in cytosol
   follows step 7
10. H+ + pyruvate + 2-oxobutanoate => (S)-2-aceto-2-hydroxybutanoate + CO2 (EC 2.2.1.6; ACETOOHBUTSYN-RXN)
   enzyme: acetolactate synthase small subunit, encoded by ilvH (SO_2278); located in cytosol
   enzyme: acetolactate synthase III large subunit IlvI, encoded by ilvI (SO_2279); located in cytosol
   enzyme: acetolactate synthase II small subunit IlvM, encoded by ilvM (SO_4346)
   enzyme: acetolactate synthase II large subunit IlvG, encoded by ilvG (SO_4347); located in cytosol
   follows step 7
11. H+ + (S)-2-aceto-2-hydroxybutanoate + NADPH => (R)-2,3-dihydroxy-3-methylpentanoate + NADP+ (EC 1.1.1.86; ACETOOHBUTREDUCTOISOM-RXN)
   enzyme: ketol-acid reductoisomerase IlvC, encoded by ilvC (SO_4349); located in cytosol
12. (R)-2,3-dihydroxy-3-methylpentanoate => (S)-3-methyl-2-oxopentanoate + H2O (EC 4.2.1.9; DIHYDROXYMETVALDEHYDRAT-RXN)
   enzyme: dihydroxy-acid dehydratase IlvD, encoded by ilvD (SO_4345); located in cytosol
13. L-glutamate + (S)-3-methyl-2-oxopentanoate <=> L-isoleucine + 2-oxoglutarate (EC 2.6.1.42; BRANCHED-CHAINAMINOTRANSFERILEU-RXN)
   enzyme: branched-chain-amino-acid transaminase IlvE, encoded by ilvE (SO_0340); located in cytosol

Genes (17): aspC, thrA, SO_3427, lysC, metL, asd, thrB, thrC, ilvA, mdeA, ilvH, ilvI, ilvM, ilvG, ilvC, ilvD, ilvE

Identifier: PWY-3001
Pathway class: L-isoleucine Biosynthesis
Sub-pathways: L-isoleucine biosynthesis I (from threonine); L-threonine biosynthesis; L-homoserine biosynthesis; L-aspartate biosynthesis
Evidence: computational
